One subsystem of Lactobacillus hammesii DSM 16381 (Tjmoutinho/Lactobacillus), a genome-scale metabolic model of Levilactobacillus hammesii DSM 16381: 5 reactions and 2 genes.
The model file names no subsystems; reactions are grouped by the subsystem or pathway that their identifiers have in BiGG, VMH, KEGG or MetaCyc, so a group may be only a fragment of its pathway.

reaction | equation | compartment | EC | gene rule | PMID
D-erythrose 4-phosphate:NAD+ oxidoreductase | H2O + NAD + D-Erythrose4-phosphate => NADH + 2 H+ + 4-Phosphoerythronate | cytosol | 1.2.1.72 | 1423753_._3_._peg_._2511 | -
ATP:pyridoxal 5'-phosphotransferase | ATP + Pyridoxal <=> ADP + Pyridoxal phosphate + H+ | cytosol | 2.7.1.35 | 1423753_._3_._peg_._2376 | -
ATP:pyridoxine 5'-phosphotransferase | ATP + Pyridoxol <=> ADP + H+ + Pyridoxine phosphate | cytosol | 2.7.1.-, 2.7.1.35 | 1423753_._3_._peg_._2376 | -
ATP:pyridoxal 5'-phosphotransferase | ATP + PM <=> ADP + H+ + Pyridoxamine phosphate | cytosol | 2.7.1.35 | 1423753_._3_._peg_._2376 | -
Pyridoxal 5-phosphate synthase | L-Glutamine + Glyceraldehyde3-phosphate + D-Ribulose5-phosphate => 3 H2O + Phosphate + Pyridoxal phosphate + L-Glutamate + H+ | cytosol | - | - | -

Genes: 1423753_._3_._peg_._2511, 1423753_._3_._peg_._2376

Subsystem: Vitamin B6 metabolism